# Methane metabolism - Marinomonas sp. MWYL1
KEGG pathway mmw00680
Organism: Marinomonas sp. MWYL1 (Prokaryotes > Bacteria > other Gammaproteobacteria > Marinomonas)
Derived from the reference map by orthology, which does not show that the pathway is active here.
Class: Metabolism > Energy metabolism

Methane is metabolized principally by methanotrophs and methanogens in the global carbon cycle. Methanotrophs consume methane as the only source of carbon, while methanogens produce methane as a metabolic byproduct. Methylotrophs, which are microorganisms that can obtain energy for growth by oxidizing one-carbon compounds, such as methanol and methane, are situated between methanotrophs and methanogens. Methanogens can obtain energy for growth by converting a limited number of substrates to methane under anaerobic conditions. Three types of methanogenic pathways are known: CO2 to methane, methanol to methane, and acetate to methane. Methanogens use 2-mercaptoethanesulfonate (CoM; coenzyme M) as the terminal methyl carrier in methanogenesis and have four enzymes for CoM biosynthesis. Coenzyme B-Coenzyme M heterodisulfide reductase (Hdr), requiring for the final reaction steps of methanogenic pathway, is divided into two types: cytoplasmic HdrABC in most methanogens and membrane-bound HdrED in Methanosarcina species. In methanotrophs and methyltrophs methane is oxidized to form formaldehyde, which is at the diverging point for further oxidation to CO2 for energy source and assimilation for biosynthesis. There are three pathways that convert formaldehyde to C2 or C3 compounds: serine pathway, ribulose monophosphate pathway, and xylulose monophosphate pathway. The first two pathways are found in prokaryotes and the third is found in yeast. As a special case of methylotrophs, various amines can be used as carbon sources in trimethylamine metabolism.

## Serine biosynthesis, glycerate-3P => serine (module M00020, complete in this genome)
1. 3-Phospho-D-glycerate => 3-Phosphonooxypyruvate. 3-Phospho-D-glycerate + NAD+ <=> 3-Phosphonooxypyruvate + NADH + H+ (R01513, EC 1.1.1.95). Catalysed by D-3-phosphoglycerate dehydrogenase / 2-oxoglutarate reductase: Mmwyl1_1580, Mmwyl1_4310.
2. 3-Phosphonooxypyruvate => O-Phospho-L-serine. O-Phospho-L-serine + 2-Oxoglutarate <=> 3-Phosphonooxypyruvate + L-Glutamate (R04173, EC 2.6.1.52). Catalysed by phosphoserine aminotransferase: Mmwyl1_2859.
3. O-Phospho-L-serine => L-Serine. O-Phospho-L-serine + H2O <=> L-Serine + Orthophosphate (R00582, EC 3.1.3.3). Catalysed by phosphoserine phosphatase: Mmwyl1_1310.

## Formaldehyde assimilation, serine pathway (module M00346, partly present)
1. Glycine => L-Serine. 5,10-Methylenetetrahydrofolate + Glycine + H2O <=> Tetrahydrofolate + L-Serine (R00945, EC 2.1.2.1). Catalysed by glycine hydroxymethyltransferase: Mmwyl1_2283.
2. L-Serine => Hydroxypyruvate. L-Serine + Glyoxylate <=> Hydroxypyruvate + Glycine (R00588, EC 2.6.1.45). Catalysed by alanine-glyoxylate transaminase / serine-glyoxylate transaminase / serine-pyruvate transaminase: Mmwyl1_1792.
3. Hydroxypyruvate => D-Glycerate. D-Glycerate + NAD+ <=> Hydroxypyruvate + NADH + H+ (R01388, EC 1.1.1.29). Catalysed by glycerate dehydrogenase: Mmwyl1_2206.
4. D-Glycerate => 2-Phospho-D-glycerate. D-Glycerate + ATP <=> 2-Phospho-D-glycerate + ADP (R08572, EC 2.7.1.165). Catalysed by glycerate 2-kinase: Mmwyl1_0248.
5. 2-Phospho-D-glycerate <=> Phosphoenolpyruvate. 2-Phospho-D-glycerate <=> Phosphoenolpyruvate + H2O (R00658, EC 4.2.1.11). Catalysed by enolase 1/2/3: Mmwyl1_1299.
6. Phosphoenolpyruvate => Oxaloacetate. Orthophosphate + Oxaloacetate <=> H2O + Phosphoenolpyruvate + CO2 (R00345, EC 4.1.1.31). Catalysed by phosphoenolpyruvate carboxylase: Mmwyl1_1255.
7. Oxaloacetate => (S)-Malate. Reaction R00342. No gene is listed for this step.
8. (S)-Malate => L-Malyl-CoA. Reaction R01256. No gene is listed for this step.
9. L-Malyl-CoA => Glyoxylate. Reaction R00473. No gene is listed for this step.
10. Glyoxylate => Glycine. Reaction R00588 (Mmwyl1_1792), as in step 2 of module M00346.

## Formaldehyde assimilation, xylulose monophosphate pathway (module M00344, partly present)
1. Formaldehyde => Glycerone. Reaction R01440. No gene is listed for this step.
2. Glycerone => Glycerone phosphate. Reaction R01011. No gene is listed for this step.
3. Glycerone phosphate <=> D-Fructose 1,6-bisphosphate. D-Fructose 1,6-bisphosphate <=> Glycerone phosphate + D-Glyceraldehyde 3-phosphate (R01068, EC 4.1.2.13). Catalysed by fructose-bisphosphate aldolase, class I: Mmwyl1_1951; fructose-bisphosphate aldolase, class II: Mmwyl1_4316.
4. D-Fructose 1,6-bisphosphate => D-Fructose 6-phosphate. D-Fructose 1,6-bisphosphate + H2O <=> D-Fructose 6-phosphate + Orthophosphate (R00762, EC 3.1.3.11). Catalysed by fructose-1,6-bisphosphatase I: Mmwyl1_4138.

## Further reactions
- Acetate <=> Acetyl phosphate. ATP + Acetate <=> ADP + Acetyl phosphate (R00315, EC 2.7.2.1). Catalysed by acetate kinase: Mmwyl1_2309.
- Acetyl phosphate <=> Acetyl-CoA. Acetyl-CoA + Orthophosphate <=> CoA + Acetyl phosphate (R00230, EC 2.3.1.8). Catalysed by phosphate acetyltransferase: Mmwyl1_2310.
- Acetate <=> Acetyl-CoA. ATP + Acetate + CoA <=> AMP + Diphosphate + Acetyl-CoA (R00235, EC 6.2.1.1). Catalysed by acetyl-CoA synthetase: Mmwyl1_3006.
- L-Serine => 5,10-Methylenetetrahydromethanopterin. L-Serine + 5,6,7,8-Tetrahydromethanopterin <=> 5,10-Methylenetetrahydromethanopterin + Glycine + H2O (R09099, EC 2.1.2.1). Catalysed by glycine hydroxymethyltransferase: Mmwyl1_2283.
- 2-Phospho-D-glycerate <=> 3-Phospho-D-glycerate (R01518, EC 5.4.2.12). Catalysed by 2,3-bisphosphoglycerate-independent phosphoglycerate mutase: Mmwyl1_0723.
- Formate => CO2. Formate + NAD+ <=> H+ + CO2 + NADH (R00519, EC 1.17.1.9). Catalysed by formate dehydrogenase major subunit: Mmwyl1_2274; formate dehydrogenase iron-sulfur subunit: Mmwyl1_2275; formate dehydrogenase subunit delta: Mmwyl1_2273; formate dehydrogenase subunit gamma: Mmwyl1_2276.
- Pyruvate => Phosphoenolpyruvate. ATP + Pyruvate + H2O <=> AMP + Phosphoenolpyruvate + Orthophosphate (R00199, EC 2.7.9.2). Catalysed by pyruvate, water dikinase: Mmwyl1_1405.
- Formaldehyde => Formate. Formaldehyde + NAD+ + H2O <=> Formate + NADH + H+ (R00604, EC 1.2.1.46). Catalysed by glutathione-independent formaldehyde dehydrogenase: Mmwyl1_3060.
- S-(Hydroxymethyl)glutathione => S-Formylglutathione. S-(Hydroxymethyl)glutathione + NAD+ <=> S-Formylglutathione + NADH + H+ (R06983, EC 1.1.1.284). Catalysed by S-(hydroxymethyl)glutathione dehydrogenase / alcohol dehydrogenase: Mmwyl1_3680.
- S-Formylglutathione => Formate. S-Formylglutathione + H2O <=> Formate + Glutathione (R00527, EC 3.1.2.12). Catalysed by S-formylglutathione hydrolase: Mmwyl1_3679.

## Modules complete in this genome
- Serine biosynthesis, glycerate-3P => serine (M00020)
